# Oxidative phosphorylation - Spiroplasma culicicola
KEGG pathway scq00190
Organism: Spiroplasma culicicola (Prokaryotes > Bacteria > Mycoplasmatota > Spiroplasma)
The steps and any description are KEGG's general ones. This genome's genes are matched to them by orthology.
Class: Metabolism > Energy metabolism

Genes
* ppa (SCULI_v1c03130): inorganic pyrophosphatase [K01507; EC 3.6.1.1]
* atpB (SCULI_v1c00550): F-type H+-transporting ATPase subunit a [K02108]
* atpF (SCULI_v1c00570): F-type H+-transporting ATPase subunit b [K02109]
* atpE (SCULI_v1c00560): F-type H+-transporting ATPase subunit c [K02110]
* atpA (SCULI_v1c00590): F0F1 ATP synthase subunit alpha [K02111; EC 7.1.2.2, 7.2.2.1]
* atpD (SCULI_v1c00610): F0F1 ATP synthase subunit beta [K02112; EC 7.1.2.2, 7.2.2.1]
* atpH (SCULI_v1c00580): F-type H+-transporting ATPase subunit delta [K02113]
* atpC (SCULI_v1c00620): F-type H+-transporting ATPase subunit epsilon [K02114]
* atpG (SCULI_v1c00600): F-type H+-transporting ATPase subunit gamma [K02115]

Modules complete in this genome
* F-type ATPase, prokaryotes and chloroplasts (M00157)
